# Protein modification > phosphorylation > CK protein kinase superfamily > protein kinase (MLK)

Organism: Musa acuminata
Source: MapMan bin assignment (PLAZA 5.0)

Genes assigned to this bin (11):
Ma09_g26230 Ma04_g00970 Ma11_g08980 Ma06_g12980 Ma09_g00050 Ma06_g28070 Ma08_g18760 Ma02_g17420 Ma09_g05910 Ma06_g22620 Ma08_g20620

Identifier: 18.4.4.2
Parent bin: Protein modification > phosphorylation > CK protein kinase superfamily
